Lipoprotein biosynthesis (N-acyl transfer) in Actinoplanes derwentensis

Class: Protein modification. Proteins placed by automatic annotation (unreviewed entries).

Member: apolipoprotein N-acyltransferase (EC 2.3.1.269). Genes: lnt (SAMN04489716_0559, A0A1H1RD18)
  N-terminal S-1,2-diacyl-sn-glyceryl-L-cysteinyl-[lipoprotein] + a glycerophospholipid = N-acyl-S-1,2-diacyl-sn-glyceryl-L-cysteinyl-[lipoprotein] + a 2-acyl-sn-glycero-3-phospholipid + H(+) [RHEA:48228]
